A KEGG organism pathway
Organism: Serratia inhibens (Prokaryotes > Bacteria > Enterobacteria > Serratia)
Projected from a reference pathway through KEGG orthologs, so not all of it need apply to this organism.

Reactions:
3-[(3aS,4S,5R,7aS)-5-Hydroxy-7a-methyl-1-oxooctahydro-1H-inden-4-yl]-3-oxopropanoyl-CoA => Acetyl-CoA + (3aS,4S,5R,7aS)-5-Hydroxy-7a-methyl-1-oxooctahydro-1H-indene-4-carboxyl-CoA. 3-[(3aS,4S,5R,7aS)-5-Hydroxy-7a-methyl-1-oxooctahydro-1H-inden-4-yl]-3-oxopropanoyl-CoA + CoA <=> (3aS,4S,5R,7aS)-5-Hydroxy-7a-methyl-1-oxooctahydro-1H-indene-4-carboxyl-CoA + Acetyl-CoA (R13479, EC 2.3.1.16). Catalysed by acetyl-CoA acyltransferase: fadA (Q5A_001185), fadI (Q5A_017825).
9-Carboxy-6-methyl-3,7-dioxononanoyl-CoA => Acetyl-CoA + 7-Carboxy-4-methyl-5-oxoheptanoyl-CoA. 9-Carboxy-6-methyl-3,7-dioxononanoyl-CoA + CoA <=> 7-Carboxy-4-methyl-5-oxoheptanoyl-CoA + Acetyl-CoA (R13483, EC 2.3.1.16). Catalysed by acetyl-CoA acyltransferase: fadA, fadI.
3,24-Dioxocholest-4-en-26-oyl-CoA => Propanoyl-CoA + 3-Oxochol-4-en-24-oyl-CoA. 3,24-Dioxocholest-4-en-26-oyl-CoA + CoA <=> 3-Oxochol-4-en-24-oyl-CoA + Propanoyl-CoA (R13467, EC 2.3.1.16). Catalysed by acetyl-CoA acyltransferase: fadA, fadI.
3,22-Dioxochol-4-en-24-oyl-CoA => Acetyl-CoA + 3-Oxopregnene-20-carboxyl-CoA. 3,22-Dioxochol-4-en-24-oyl-CoA + CoA <=> 3-Oxopregnene-20-carboxyl-CoA + Acetyl-CoA (R13471, EC 2.3.1.16). Catalysed by acetyl-CoA acyltransferase: fadA, fadI.

This pathway is Steroid degradation - Serratia inhibens.
KEGG pathway sply00984
Class: Metabolism > Xenobiotics biodegradation and metabolism
